Protein processing in endoplasmic reticulum - Streptomyces qaidamensis
KEGG pathway stsi04141
Organism: Streptomyces qaidamensis (Prokaryotes > Bacteria > Actinomycetota > Streptomyces)
Derived from the reference map by orthology, which does not show that the pathway is active here.
Class: Genetic Information Processing > Folding, sorting and degradation

## Genes
* A4E84_04840: molecular chaperone HtpG [K04079]
* A4E84_28530: molecular chaperone HtpG [K04079]
* A4E84_03085: heat-shock protein Hsp20 [K13993]
* A4E84_15190: heat-shock protein Hsp20 [K13993]
